One subsystem of EMBL GEMs Patulibacter americanus DSM 16676, a genome-scale metabolic model of Patulibacter americanus DSM 16676: 130 reactions and 67 genes.
The model file names no subsystems; reactions are grouped by the subsystem or pathway that their identifiers have in BiGG, VMH, KEGG or MetaCyc, so a group may be only a fragment of its pathway.

reaction | equation | compartment | EC | gene rule | PMID
1,2 diacylglycerol transport via flipping (periplasm to cytoplasm, n-C12:0) | 1,2-Diacyl-sn-glycerol (didodecanoyl, n-C12:0) [periplasm] → 1,2-Diacyl-sn-glycerol (didodecanoyl, n-C12:0) [cytosol] | several | - | - | -
1,2 diacylglycerol transport via flipping (periplasm to cytoplasm, n-C14:0) | 1,2-Diacyl-sn-glycerol (ditetradecanoyl, n-C14:0) [periplasm] → 1,2-Diacyl-sn-glycerol (ditetradecanoyl, n-C14:0) [cytosol] | several | - | - | -
1,2 diacylglycerol transport via flipping (periplasm to cytoplasm, n-C14:1) | 1,2-Diacyl-sn-glycerol (ditetradec-7-enoyl, n-C14:1) [periplasm] → 1,2-Diacyl-sn-glycerol (ditetradec-7-enoyl, n-C14:1) [cytosol] | several | - | - | -
1,2 diacylglycerol transport via flipping (periplasm to cytoplasm, n-C16:1) | 1,2-Diacyl-sn-glycerol (dihexadec-9-enoyl, n-C16:1) [periplasm] → 1,2-Diacyl-sn-glycerol (dihexadec-9-enoyl, n-C16:1) [cytosol] | several | - | - | -
1,2 diacylglycerol transport via flipping (periplasm to cytoplasm, n-C18:0) | 1,2-Diacyl-sn-glycerol (dioctadecanoyl, n-C18:0) [periplasm] → 1,2-Diacyl-sn-glycerol (dioctadecanoyl, n-C18:0) [cytosol] | several | - | - | -
1,2 diacylglycerol transport via flipping (periplasm to cytoplasm, n-C18:1) | 1,2-Diacyl-sn-glycerol (dioctadec-11-enoyl, n-C18:1) [periplasm] → 1,2-Diacyl-sn-glycerol (dioctadec-11-enoyl, n-C18:1) [cytosol] | several | - | - | -
2-Acyl-sn-glycero-3-phosphatidate (n-C12:0) transporter via facilitated diffusion (periplasm) | 2-dodecanoyl-sn-glycerol 3-phosphate [periplasm] → 2-dodecanoyl-sn-glycerol 3-phosphate [cytosol] | several | - | - | -
2-Acyl-sn-glycero-3-phosphatidate (n-C14:0) transporter via facilitated diffusion (periplasm) | 2-tetradecanoyl-sn-glycerol 3-phosphate [periplasm] → 2-tetradecanoyl-sn-glycerol 3-phosphate [cytosol] | several | - | - | -
2-Acyl-sn-glycero-3-phosphatidate (n-C14:1) transporter via facilitated diffusion (periplasm) | 2-tetradec-7-enoyl-sn-glycerol 3-phosphate [periplasm] → 2-tetradec-7-enoyl-sn-glycerol 3-phosphate [cytosol] | several | - | - | -
2-Acyl-sn-glycero-3-phosphatidate (n-C16:1) transporter via facilitated diffusion (periplasm) | 2-hexadec-9-enoyl-sn-glycerol 3-phosphate [periplasm] → 2-hexadec-9-enoyl-sn-glycerol 3-phosphate [cytosol] | several | - | - | -
2-Acyl-sn-glycero-3-phosphatidate (n-C18:0) transporter via facilitated diffusion (periplasm) | 2-octadecanoyl-sn-glycerol 3-phosphate [periplasm] → 2-octadecanoyl-sn-glycerol 3-phosphate [cytosol] | several | - | - | -
2-Acyl-sn-glycero-3-phosphatidate (n-C18:1) transporter via facilitated diffusion (periplasm) | 2-octadec-11-enoyl-sn-glycerol 3-phosphate [periplasm] → 2-octadec-11-enoyl-sn-glycerol 3-phosphate [cytosol] | several | - | - | -
2-Acyl-sn-glycero-3-phosphoethanolamine (n-C12:0) transporter via facilitated diffusion (periplasm) | 2-Acyl-sn-glycero-3-phosphoethanolamine (n-C12:0) [periplasm] → 2-Acyl-sn-glycero-3-phosphoethanolamine (n-C12:0) [cytosol] | several | - | - | -
2-Acyl-sn-glycero-3-phosphoethanolamine (n-C14:0) transporter via facilitated diffusion (periplasm) | 2-Acyl-sn-glycero-3-phosphoethanolamine (n-C14:0) [periplasm] → 2-Acyl-sn-glycero-3-phosphoethanolamine (n-C14:0) [cytosol] | several | - | - | -
2-Acyl-sn-glycero-3-phosphoethanolamine (n-C14:1) transporter via facilitated diffusion (periplasm) | 2-Acyl-sn-glycero-3-phosphoethanolamine (n-C14:1) [periplasm] → 2-Acyl-sn-glycero-3-phosphoethanolamine (n-C14:1) [cytosol] | several | - | - | -
2-Acyl-sn-glycero-3-phosphoethanolamine (n-C16:0) transporter via facilitated diffusion (periplasm) | 2-Acyl-sn-glycero-3-phosphoethanolamine (n-C16:0) [periplasm] → 2-Acyl-sn-glycero-3-phosphoethanolamine (n-C16:0) [cytosol] | several | - | - | -
2-Acyl-sn-glycero-3-phosphoethanolamine (n-C16:1) transporter via facilitated diffusion (periplasm) | 2-Acyl-sn-glycero-3-phosphoethanolamine (n-C16:1) [periplasm] → 2-Acyl-sn-glycero-3-phosphoethanolamine (n-C16:1) [cytosol] | several | - | - | -
2-Acyl-sn-glycero-3-phosphoethanolamine (n-C18:0) transporter via facilitated diffusion (periplasm) | 2-Acyl-sn-glycero-3-phosphoethanolamine (n-C18:0) [periplasm] → 2-Acyl-sn-glycero-3-phosphoethanolamine (n-C18:0) [cytosol] | several | - | - | -
2-Acyl-sn-glycero-3-phosphoethanolamine (n-C18:1) transporter via facilitated diffusion (periplasm) | 2-Acyl-sn-glycero-3-phosphoethanolamine (n-C18:1) [periplasm] → 2-Acyl-sn-glycero-3-phosphoethanolamine (n-C18:1) [cytosol] | several | - | - | -
2-Acyl-sn-glycero-3-phosphoglycerol (n-C12:0) transporter via facilitated diffusion (periplasm) | 2-Acyl-sn-glycero-3-phosphoglycerol (n-C12:0) [periplasm] → 2-Acyl-sn-glycero-3-phosphoglycerol (n-C12:0) [cytosol] | several | - | - | -
2-Acyl-sn-glycero-3-phosphoglycerol (n-C14:0) transporter via facilitated diffusion (periplasm) | 2-Acyl-sn-glycero-3-phosphoglycerol (n-C14:0) [periplasm] → 2-Acyl-sn-glycero-3-phosphoglycerol (n-C14:0) [cytosol] | several | - | - | -
2-Acyl-sn-glycero-3-phosphoglycerol (n-C16:0) transporter via facilitated diffusion (periplasm) | 2-Acyl-sn-glycero-3-phosphoglycerol (n-C16:0) [periplasm] → 2-Acyl-sn-glycero-3-phosphoglycerol (n-C16:0) [cytosol] | several | - | - | -
2-Acyl-sn-glycero-3-phosphoglycerol (n-C18:0) transporter via facilitated diffusion (periplasm) | 2-Acyl-sn-glycero-3-phosphoglycerol (n-C18:0) [periplasm] → 2-Acyl-sn-glycero-3-phosphoglycerol (n-C18:0) [cytosol] | several | - | - | -
2-Acyl-sn-glycero-3-phosphoglycerol (n-C18:1) transporter via facilitated diffusion (periplasm) | 2-Acyl-sn-glycero-3-phosphoglycerol (n-C18:1) [periplasm] → 2-Acyl-sn-glycero-3-phosphoglycerol (n-C18:1) [cytosol] | several | - | - | -
2DHGLCNkt tpp | H+ [periplasm] + 2-Dehydro-D-gluconate [periplasm] → H+ [cytosol] + 2-Dehydro-D-gluconate [cytosol] | several | - | - | -
H+/Isovalerate symport (periplasm) | H+ [periplasm] + 3-Methylbutanoic acid [periplasm] → H+ [cytosol] + 3-Methylbutanoic acid [cytosol] | several | - | WP_022930638.1 | -
Na+/Isovalerate symport (periplasm) | Sodium [periplasm] + 3-Methylbutanoic acid [periplasm] → Sodium [cytosol] + 3-Methylbutanoic acid [cytosol] | several | - | WP_022930638.1 | -
4 hydroxyphenylacetate transport in via proton symport periplasm | H+ [periplasm] + 4-Hydroxyphenylacetate [periplasm] → H+ [cytosol] + 4-Hydroxyphenylacetate [cytosol] | several | - | WP_022929142.1 or WP_084629580.1 | -
O-Acetyl-L-serine export via facilitated transport | O-Acetyl-L-serine [cytosol] → O-Acetyl-L-serine [periplasm] | several | - | WP_022930497.1 | -
Acetate reversible transport via proton symport (periplasm) | Acetate [periplasm] + H+ [periplasm] ⇌ Acetate [cytosol] + H+ [cytosol] | several | - | WP_022930638.1 | -
Na+/Acetate symport (periplasm) | Acetate [periplasm] + Sodium [periplasm] ⇌ Acetate [cytosol] + Sodium [cytosol] | several | - | WP_022930638.1 | -
Adenine transport via proton symport (reversible) (periplasm) | Adenine [periplasm] + H+ [periplasm] ⇌ Adenine [cytosol] + H+ [cytosol] | several | - | WP_022928537.1 | -
L-arabinose transport via proton antiport (periplasm) | L-Arabinose [cytosol] + H+ [periplasm] → H+ [cytosol] + L-Arabinose [periplasm] | several | - | WP_022927047.1 | -
L-arginine transport via ABC system (periplasm) | ATP [cytosol] + H2O [cytosol] + L-Arginine [periplasm] → ADP [cytosol] + L-Arginine [cytosol] + H+ [cytosol] + Phosphate [cytosol] | several | 3.6.3.21 | WP_022928634.1 and WP_028721586.1 | -
Arsenite efflux via ATP hydrolysis (periplasm) | Arsenite [cytosol] + ATP [cytosol] + H2O [cytosol] → ADP [cytosol] + H+ [cytosol] + Phosphate [cytosol] + Arsenite [periplasm] | several | 3.6.3.16 | WP_022929382.1 | -
Arsenate reversible transport via symport (periplasm) | H+ [periplasm] + Arsenate [periplasm] ⇌ Arsenate [cytosol] + H+ [cytosol] | several | - | - | -
Butanesulfonate transport via ABC system (periplasm) | ATP [cytosol] + H2O [cytosol] + Butanesulfonate [periplasm] → ADP [cytosol] + Butanesulfonate [cytosol] + H+ [cytosol] + Phosphate [cytosol] | several | - | (WP_022927268.1 and WP_022927269.1 and WP_028721370.1) or (WP_022927269.1 and WP_028721370.1 and WP_033206017.1) | -
Butyrate transport via proton symport, reversible (periplasm) | Butyrate (n-C4:0) [periplasm] + H+ [periplasm] ⇌ Butyrate (n-C4:0) [cytosol] + H+ [cytosol] | several | - | WP_022930638.1 | -
Butyrate transport via sodium symport (periplasm) | Butyrate (n-C4:0) [periplasm] + Sodium [periplasm] → Butyrate (n-C4:0) [cytosol] + Sodium [cytosol] | several | - | WP_022930638.1 | -
Benzoate transport in via proton symport (periplasm) | H+ [periplasm] + Benzoate [periplasm] → H+ [cytosol] + Benzoate [cytosol] | several | - | WP_028721813.1 | -
Choline transport via ABC system (periplasm) | ATP [cytosol] + H2O [cytosol] + Choline [periplasm] → ADP [cytosol] + Choline [cytosol] + H+ [cytosol] + Phosphate [cytosol] | several | - | WP_022927730.1 and WP_022927731.1 and WP_022928783.1 | -
CO2 transporter via diffusion (periplasm) | CO2 [periplasm] ⇌ CO2 [cytosol] | several | - | none (spontaneous) | -
L-carnitine transport via ABC system (periplasm) | ATP [cytosol] + H2O [cytosol] + L-Carnitine [periplasm] → ADP [cytosol] + L-Carnitine [cytosol] + H+ [cytosol] + Phosphate [cytosol] | several | - | WP_022927730.1 and WP_022927731.1 and WP_022928783.1 | -
L-carnitine outward transport (H+ antiport) | L-Carnitine [periplasm] + H+ [periplasm] ⇌ L-Carnitine [cytosol] + H+ [cytosol] | several | - | - | -
L-cysteine export via facilitated transport | L-Cysteine [cytosol] → L-Cysteine [periplasm] | several | - | WP_022930497.1 | -
D-alanine transport in via proton symport (periplasm) | D-Alanine [periplasm] + H+ [periplasm] → D-Alanine [cytosol] + H+ [cytosol] | several | - | - | -
Ethanesulfonate transport via ABC system (periplasm) | ATP [cytosol] + H2O [cytosol] + Ethanesulfonate [periplasm] → ADP [cytosol] + Ethanesulfonate [cytosol] + H+ [cytosol] + Phosphate [cytosol] | several | - | WP_022927268.1 and WP_022927269.1 and WP_028721370.1 | -
Ethanol reversible transport via diffusion (periplasm) | Ethanol [periplasm] ⇌ Ethanol [cytosol] | several | - | none (spontaneous) | -
Iron (II) transport via ABC system (GTP) (periplasm) | GTP [cytosol] + H2O [cytosol] + Fe2+ [periplasm] → Fe2+ [cytosol] + GDP [cytosol] + H+ [cytosol] + Phosphate [cytosol] | several | - | WP_022928777.1 | -
Iron (III) transport via ABC system (GTP) (periplasm) | GTP [cytosol] + H2O [cytosol] + Fe3+ [periplasm] → Fe3+ [cytosol] + GDP [cytosol] + H+ [cytosol] + Phosphate [cytosol] | several | - | WP_022928777.1 | -
Enterochelin transport2 via ABC system periplasm | ATP [cytosol] + Enterochelin [cytosol] + H2O [cytosol] → ADP [cytosol] + H+ [cytosol] + Phosphate [cytosol] + Enterochelin [periplasm] | several | - | WP_033206693.1 | -
Enterochelin transport (secretion) | Enterochelin [cytosol] + H+ [periplasm] → H+ [cytosol] + Enterochelin [periplasm] | several | - | WP_022927776.1 or WP_022928097.1 | -
D-galactose transport in via proton symport (periplasm) | D-Galactose [periplasm] + H+ [periplasm] → D-Galactose [cytosol] + H+ [cytosol] | several | - | WP_022928796.1 or WP_084629708.1 | -
D-gluconate transport via proton symport, reversible (periplasm) | D-Gluconate [periplasm] + H+ [periplasm] ⇌ D-Gluconate [cytosol] + H+ [cytosol] | several | - | WP_022928295.1 | -
D-glucose transport in via proton symport (periplasm) | D-Glucose [periplasm] + H+ [periplasm] → D-Glucose [cytosol] + H+ [cytosol] | several | - | WP_022928043.1 or WP_022928796.1 or WP_084629708.1 | -
L-glutamate transport via proton symport, reversible (periplasm) | L-Glutamate [periplasm] + H+ [periplasm] ⇌ L-Glutamate [cytosol] + H+ [cytosol] | several | - | - | -
Glycolate transport via proton symport, reversible (periplasm) | Glycolate [periplasm] + H+ [periplasm] ⇌ Glycolate [cytosol] + H+ [cytosol] | several | - | - | -
Glycolate transport via sodium symport (periplasm) | Glycolate [periplasm] + Sodium [periplasm] → Glycolate [cytosol] + Sodium [cytosol] | several | - | WP_022930638.1 | -
Glycerol transport via channel (periplasm) | Glycerol [cytosol] ⇌ Glycerol [periplasm] | several | - | WP_028721739.1 (can also be spontaneous) | -
H2O transport via diffusion (periplasm) | H2O [periplasm] ⇌ H2O [cytosol] | several | - | none (spontaneous) | -
Hydrogen transport diffusion (periplasm) | H2 [periplasm] ⇌ H2 [cytosol] | several | - | none (spontaneous) | -
Hexanoate transport via proton symport, reversible (periplasm) | H+ [periplasm] + Hexanoate (n-C6:0) [periplasm] ⇌ H+ [cytosol] + Hexanoate (n-C6:0) [cytosol] | several | - | - | -
L-histidine transport via ABC system (periplasm) | ATP [cytosol] + H2O [cytosol] + L-Histidine [periplasm] → ADP [cytosol] + H+ [cytosol] + L-Histidine [cytosol] + Phosphate [cytosol] | several | 3.6.3.21 | WP_022928634.1 and WP_028721586.1 | -
3-(3-hydroxyphenyl)propionate transport via proton symport, reversible (periplasm) | 3-(3-hydroxy-phenyl)propionate [periplasm] + H+ [periplasm] ⇌ 3-(3-hydroxy-phenyl)propionate [cytosol] + H+ [cytosol] | several | - | WP_022927950.1 | -
L-idonate transport via proton symport, reversible (periplasm) | H+ [periplasm] + L-Idonate [periplasm] ⇌ H+ [cytosol] + L-Idonate [cytosol] | several | 3.6.3 | WP_022928295.1 | -
L-isoleucine transport via ABC system (periplasm) | ATP [cytosol] + H2O [cytosol] + L-Isoleucine [periplasm] → ADP [cytosol] + H+ [cytosol] + L-Isoleucine [cytosol] + Phosphate [cytosol] | several | - | WP_022927111.1 and WP_022927112.1 and WP_022928452.1 and WP_084629267.1 and WP_084629385.1 | -
Isethionate transport via ABC system (periplasm) | ATP [cytosol] + H2O [cytosol] + Isethionic acid [periplasm] → ADP [cytosol] + H+ [cytosol] + Isethionic acid [cytosol] + Phosphate [cytosol] | several | - | (WP_022927268.1 and WP_022927269.1 and WP_028721370.1) or (WP_022927269.1 and WP_028721370.1 and WP_033206017.1) | -
L-leucine transport via ABC system (periplasm) | ATP [cytosol] + H2O [cytosol] + L-Leucine [periplasm] → ADP [cytosol] + H+ [cytosol] + L-Leucine [cytosol] + Phosphate [cytosol] | several | - | (WP_022927112.1 and WP_022928452.1 and WP_022928454.1 and WP_084629385.1) or (WP_022927111.1 and WP_022927112.1 and WP_022928452.1 and WP_084629267.1 and WP_084629385.1) | -
Methanol reversible transport via diffusion (periplasm) | Methanol [periplasm] ⇌ Methanol [cytosol] | several | - | none (spontaneous) | -
Manganese (Mn+2) transport in via proton symport (periplasm) | H+ [periplasm] + Mn2+ [periplasm] → H+ [cytosol] + Mn2+ [cytosol] | several | - | WP_022927367.1 and WP_022927368.1 and WP_084629306.1 | -
Methanesulfonate transport via ABC system (periplasm) | ATP [cytosol] + H2O [cytosol] + Methanesulfonate [periplasm] → ADP [cytosol] + H+ [cytosol] + Methanesulfonate [cytosol] + Phosphate [cytosol] | several | - | WP_022927268.1 and WP_022927269.1 and WP_028721370.1 | -
Oxalate:Formate antiporter (periplasm) | Formate [cytosol] + Oxalate [periplasm] ⇌ Oxalate [cytosol] + Formate [periplasm] | several | - | - | -
Phosphatidate transport via ABC system (n-C12:0, periplasm) | ATP [cytosol] + H2O [cytosol] + 1,2-didodecanoyl-sn-glycerol 3-phosphate [cytosol] → ADP [cytosol] + H+ [cytosol] + Phosphate [cytosol] + 1,2-didodecanoyl-sn-glycerol 3-phosphate [periplasm] | several | - | WP_033206693.1 or WP_084629429.1 | -
Phosphatidate transport via ABC system (n-C14:0, periplasm) | ATP [cytosol] + H2O [cytosol] + 1,2-ditetradecanoyl-sn-glycerol 3-phosphate [cytosol] → ADP [cytosol] + H+ [cytosol] + Phosphate [cytosol] + 1,2-ditetradecanoyl-sn-glycerol 3-phosphate [periplasm] | several | - | WP_033206693.1 or WP_084629429.1 | -
Phosphatidate transport via ABC system (n-C14:1, periplasm) | ATP [cytosol] + H2O [cytosol] + 1,2-ditetradec-7-enoyl-sn-glycerol 3-phosphate [cytosol] → ADP [cytosol] + H+ [cytosol] + Phosphate [cytosol] + 1,2-ditetradec-7-enoyl-sn-glycerol 3-phosphate [periplasm] | several | - | WP_033206693.1 or WP_084629429.1 | -
Phosphatidate transport via ABC system (n-C16:1, periplasm) | ATP [cytosol] + H2O [cytosol] + 1,2-dihexadec-9-enoyl-sn-glycerol 3-phosphate [cytosol] → ADP [cytosol] + H+ [cytosol] + Phosphate [cytosol] + 1,2-dihexadec-9-enoyl-sn-glycerol 3-phosphate [periplasm] | several | - | WP_033206693.1 or WP_084629429.1 | -
Phosphatidate transport via ABC system (n-C18:0, periplasm) | ATP [cytosol] + H2O [cytosol] + 1,2-dioctadecanoyl-sn-glycerol 3-phosphate [cytosol] → ADP [cytosol] + H+ [cytosol] + Phosphate [cytosol] + 1,2-dioctadecanoyl-sn-glycerol 3-phosphate [periplasm] | several | - | WP_033206693.1 or WP_084629429.1 | -
Phosphatidate transport via ABC system (n-C18:1, periplasm) | ATP [cytosol] + H2O [cytosol] + 1,2-dioctadec-11-enoyl-sn-glycerol 3-phosphate [cytosol] → ADP [cytosol] + H+ [cytosol] + Phosphate [cytosol] + 1,2-dioctadec-11-enoyl-sn-glycerol 3-phosphate [periplasm] | several | - | WP_033206693.1 or WP_084629429.1 | -
Phosphatidylethanolamine transport via ABC system (n-C12:0, periplasm) | ATP [cytosol] + H2O [cytosol] + Phosphatidylethanolamine (didodecanoyl, n-C12:0) [cytosol] → ADP [cytosol] + H+ [cytosol] + Phosphate [cytosol] + Phosphatidylethanolamine (didodecanoyl, n-C12:0) [periplasm] | several | - | WP_033206693.1 or WP_084629429.1 | -
Phosphatidylethanolamine transport via ABC system (n-C14:0, periplasm) | ATP [cytosol] + H2O [cytosol] + Phosphatidylethanolamine (ditetradecanoyl, n-C14:0) [cytosol] → ADP [cytosol] + H+ [cytosol] + Phosphate [cytosol] + Phosphatidylethanolamine (ditetradecanoyl, n-C14:0) [periplasm] | several | - | WP_033206693.1 or WP_084629429.1 | -
Phosphatidylethanolamine transport via ABC system (n-C14:1, periplasm) | ATP [cytosol] + H2O [cytosol] + Phosphatidylethanolamine (ditetradec-7-enoyl, n-C14:1) [cytosol] → ADP [cytosol] + H+ [cytosol] + Phosphate [cytosol] + Phosphatidylethanolamine (ditetradec-7-enoyl, n-C14:1) [periplasm] | several | - | WP_033206693.1 or WP_084629429.1 | -
Phosphatidylethanolamine transport via ABC system (n-C16:0, periplasm) | ATP [cytosol] + H2O [cytosol] + Phosphatidylethanolamine (dihexadecanoyl, n-C16:0) [cytosol] → ADP [cytosol] + H+ [cytosol] + Phosphate [cytosol] + Phosphatidylethanolamine (dihexadecanoyl, n-C16:0) [periplasm] | several | - | WP_033206693.1 or WP_084629429.1 | -
Phosphatidylethanolamine transport via ABC system (n-C16:1, periplasm) | ATP [cytosol] + H2O [cytosol] + Phosphatidylethanolamine (dihexadec-9enoyl, n-C16:1) [cytosol] → ADP [cytosol] + H+ [cytosol] + Phosphate [cytosol] + Phosphatidylethanolamine (dihexadec-9enoyl, n-C16:1) [periplasm] | several | - | WP_033206693.1 or WP_084629429.1 | -
Phosphatidylethanolamine transport via ABC system (n-C18:0, periplasm) | ATP [cytosol] + H2O [cytosol] + Phosphatidylethanolamine (dioctadecanoyl, n-C18:0) [cytosol] → ADP [cytosol] + H+ [cytosol] + Phosphate [cytosol] + Phosphatidylethanolamine (dioctadecanoyl, n-C18:0) [periplasm] | several | - | WP_033206693.1 or WP_084629429.1 | -
Phosphatidylethanolamine transport via ABC system (n-C18:1, periplasm) | ATP [cytosol] + H2O [cytosol] + Phosphatidylethanolamine (dioctadec-11-enoyl, n-C18:1) [cytosol] → ADP [cytosol] + H+ [cytosol] + Phosphate [cytosol] + Phosphatidylethanolamine (dioctadec-11-enoyl, n-C18:1) [periplasm] | several | - | WP_033206693.1 or WP_084629429.1 | -
Phosphatidylglycerol transport via ABC system (n-C12:0, periplasm) | ATP [cytosol] + H2O [cytosol] + Phosphatidylglycerol (didodecanoyl, n-C12:0) [cytosol] → ADP [cytosol] + H+ [cytosol] + Phosphate [cytosol] + Phosphatidylglycerol (didodecanoyl, n-C12:0) [periplasm] | several | - | WP_033206693.1 or WP_084629429.1 | -
Phosphatidylglycerol transport via ABC system (n-C14:0, periplasm) | ATP [cytosol] + H2O [cytosol] + Phosphatidylglycerol (ditetradecanoyl, n-C14:0) [cytosol] → ADP [cytosol] + H+ [cytosol] + Phosphate [cytosol] + Phosphatidylglycerol (ditetradecanoyl, n-C14:0) [periplasm] | several | - | WP_033206693.1 or WP_084629429.1 | -
Phosphatidylglycerol transport via ABC system (n-C14:1, periplasm) | ATP [cytosol] + H2O [cytosol] + Phosphatidylglycerol (ditetradec-7-enoyl, n-C14:1) [cytosol] → ADP [cytosol] + H+ [cytosol] + Phosphate [cytosol] + Phosphatidylglycerol (ditetradec-7-enoyl, n-C14:1) [periplasm] | several | - | WP_033206693.1 or WP_084629429.1 | -
Phosphatidylglycerol transport via ABC system (n-C16:0, periplasm) | ATP [cytosol] + H2O [cytosol] + Phosphatidylglycerol (dihexadecanoyl, n-C16:0) [cytosol] → ADP [cytosol] + H+ [cytosol] + Phosphate [cytosol] + Phosphatidylglycerol (dihexadecanoyl, n-C16:0) [periplasm] | several | - | WP_033206693.1 or WP_084629429.1 | -
Phosphatidylglycerol transport via ABC system (n-C16:1, periplasm) | ATP [cytosol] + H2O [cytosol] + Phosphatidylglycerol (dihexadec-9-enoyl, n-C16:1) [cytosol] → ADP [cytosol] + H+ [cytosol] + Phosphate [cytosol] + Phosphatidylglycerol (dihexadec-9-enoyl, n-C16:1) [periplasm] | several | - | WP_033206693.1 or WP_084629429.1 | -
Phosphatidylglycerol transport via ABC system (n-C18:0, periplasm) | ATP [cytosol] + H2O [cytosol] + Phosphatidylglycerol (dioctadecanoyl, n-C18:0) [cytosol] → ADP [cytosol] + H+ [cytosol] + Phosphate [cytosol] + Phosphatidylglycerol (dioctadecanoyl, n-C18:0) [periplasm] | several | - | WP_033206693.1 or WP_084629429.1 | -
Phosphatidylglycerol transport via ABC system (n-C18:1, periplasm) | ATP [cytosol] + H2O [cytosol] + Phosphatidylglycerol (dioctadec-11-enoyl, n-C18:1) [cytosol] → ADP [cytosol] + H+ [cytosol] + Phosphate [cytosol] + Phosphatidylglycerol (dioctadec-11-enoyl, n-C18:1) [periplasm] | several | - | WP_033206693.1 or WP_084629429.1 | -
Phosphatidylglycerophosphate transport via ABC system (n-C12:0, periplasm) | ATP [cytosol] + H2O [cytosol] + Phosphatidylglycerophosphate (didodecanoyl, n-C12:0) [cytosol] → ADP [cytosol] + H+ [cytosol] + Phosphate [cytosol] + Phosphatidylglycerophosphate (didodecanoyl, n-C12:0) [periplasm] | several | - | WP_033206693.1 or WP_084629429.1 | -
Phosphatidylglycerophosphate transport via ABC system (n-C14:0, periplasm) | ATP [cytosol] + H2O [cytosol] + Phosphatidylglycerophosphate (ditetradecanoyl, n-C14:0) [cytosol] → ADP [cytosol] + H+ [cytosol] + Phosphate [cytosol] + Phosphatidylglycerophosphate (ditetradecanoyl, n-C14:0) [periplasm] | several | - | WP_033206693.1 or WP_084629429.1 | -
Phosphatidylglycerophosphate transport via ABC system (n-C14:1, periplasm) | ATP [cytosol] + H2O [cytosol] + Phosphatidylglycerophosphate (ditetradec-7-enoyl, n-C14:1) [cytosol] → ADP [cytosol] + H+ [cytosol] + Phosphate [cytosol] + Phosphatidylglycerophosphate (ditetradec-7-enoyl, n-C14:1) [periplasm] | several | - | WP_033206693.1 or WP_084629429.1 | -
Phosphatidylglycerophosphate transport via ABC system (n-C16:0, periplasm) | ATP [cytosol] + H2O [cytosol] + Phosphatidylglycerophosphate (dihexadecanoyl, n-C16:0) [cytosol] → ADP [cytosol] + H+ [cytosol] + Phosphate [cytosol] + Phosphatidylglycerophosphate (dihexadecanoyl, n-C16:0) [periplasm] | several | - | WP_033206693.1 or WP_084629429.1 | -
Phosphatidylglycerophosphate transport via ABC system (n-C16:1, periplasm) | ATP [cytosol] + H2O [cytosol] + Phosphatidylglycerophosphate (dihexadec-9-enoyl, n-C16:1) [cytosol] → ADP [cytosol] + H+ [cytosol] + Phosphate [cytosol] + Phosphatidylglycerophosphate (dihexadec-9-enoyl, n-C16:1) [periplasm] | several | - | WP_033206693.1 or WP_084629429.1 | -
Phosphatidylglycerophosphate transport via ABC system (n-C18:0, periplasm) | ATP [cytosol] + H2O [cytosol] + Phosphatidylglycerophosphate (dioctadecanoyl, n-C18:0) [cytosol] → ADP [cytosol] + H+ [cytosol] + Phosphate [cytosol] + Phosphatidylglycerophosphate (dioctadecanoyl, n-C18:0) [periplasm] | several | - | WP_033206693.1 or WP_084629429.1 | -
Phosphatidylglycerophosphate transport via ABC system (n-C18:1, periplasm) | ATP [cytosol] + H2O [cytosol] + Phosphatidylglycerophosphate (dioctadec-11-enoyl, n-C18:1) [cytosol] → ADP [cytosol] + H+ [cytosol] + Phosphate [cytosol] + Phosphatidylglycerophosphate (dioctadec-11-enoyl, n-C18:1) [periplasm] | several | - | WP_033206693.1 or WP_084629429.1 | -
H+/Propionate symporter (periplasm) | H+ [periplasm] + Propionate (n-C3:0) [periplasm] → H+ [cytosol] + Propionate (n-C3:0) [cytosol] | several | - | WP_022930638.1 | -
Na+/Propionate symporter (periplasm) | Sodium [periplasm] + Propionate (n-C3:0) [periplasm] → Sodium [cytosol] + Propionate (n-C3:0) [cytosol] | several | - | WP_022930638.1 | -
L-proline transport via ABC system (periplasm) | ATP [cytosol] + H2O [cytosol] + L-Proline [periplasm] → ADP [cytosol] + H+ [cytosol] + Phosphate [cytosol] + L-Proline [cytosol] | several | - | WP_022927730.1 and WP_022927731.1 and WP_022928783.1 | -
L-proline reversible transport via proton symport (periplasm) | H+ [periplasm] + L-Proline [periplasm] ⇌ H+ [cytosol] + L-Proline [cytosol] | several | - | - | -
Putrescine transport via ABC system (periplasm) | ATP [cytosol] + H2O [cytosol] + Putrescine [periplasm] → ADP [cytosol] + H+ [cytosol] + Phosphate [cytosol] + Putrescine [cytosol] | several | 3.6.3.31 | WP_022927888.1 or (WP_022926874.1 and WP_022926875.1 and WP_022927885.1 and WP_022927886.1) or (WP_022927324.1 and WP_022927325.1 and WP_022927326.1 and WP_022927327.1) or (WP_022927885.1 and WP_022927886.1 and WP_022927915.1 and WP_084629216.1) or (WP_022927885.1 and WP_022927886.1 and WP_022927915.1 and WP_084629530.1) | -
Putrescine transport in via proton symport | H+ [periplasm] + Putrescine [periplasm] → H+ [cytosol] + Putrescine [cytosol] | several | - | WP_022928016.1 | -
Pyruvate reversible transport via proton symport (periplasm) | H+ [periplasm] + Pyruvate [periplasm] ⇌ H+ [cytosol] + Pyruvate [cytosol] | several | - | WP_022930638.1 | -
Pyruvate transport via sodium symport | Sodium [periplasm] + Pyruvate [periplasm] → Sodium [cytosol] + Pyruvate [cytosol] | several | - | WP_022930638.1 | -
D-ribose transport via ABC system (periplasm) | ATP [cytosol] + H2O [cytosol] + D-Ribose [periplasm] → ADP [cytosol] + H+ [cytosol] + Phosphate [cytosol] + D-Ribose [cytosol] | several | 3.6.3.17 | WP_022928756.1 | -
Salmochelin S4 transport via ABC system periplasm | ATP [cytosol] + H2O [cytosol] + Salmochelin-S4 [cytosol] → ADP [cytosol] + H+ [cytosol] + Phosphate [cytosol] + Salmochelin-S4 [periplasm] | several | - | WP_033206693.1 | -
Sulfoacetate transport via ABC system (periplasm) | ATP [cytosol] + H2O [cytosol] + Sulfoacetate [periplasm] → ADP [cytosol] + H+ [cytosol] + Phosphate [cytosol] + Sulfoacetate [cytosol] | several | - | - | -
Taurine transport via ABC system (periplasm) | ATP [cytosol] + H2O [cytosol] + Taurine [periplasm] → ADP [cytosol] + H+ [cytosol] + Phosphate [cytosol] + Taurine [cytosol] | several | 3.6.3.36 | (WP_022927268.1 and WP_022927269.1 and WP_028721370.1) or (WP_022927269.1 and WP_028721370.1 and WP_033206017.1) | -
UHBZ1t LPAREN pp RPAREN | H+ [periplasm] + 4-Hydroxybenzoate [periplasm] ⇌ 4-Hydroxybenzoate [cytosol] + H+ [cytosol] | several | - | WP_028721813.1 | -
Uracil transport in via proton symport (periplasm) | H+ [periplasm] + Uracil [periplasm] → H+ [cytosol] + Uracil [cytosol] | several | - | WP_022927345.1 | -
Urea transport via facilitate diffusion (periplasm) | Urea [periplasm] ⇌ Urea [cytosol] | several | - | WP_028721739.1 | -
L-valine transport via ABC system (periplasm) | ATP [cytosol] + H2O [cytosol] + L-Valine [periplasm] → ADP [cytosol] + H+ [cytosol] + Phosphate [cytosol] + L-Valine [cytosol] | several | - | WP_022927111.1 and WP_022927112.1 and WP_022928452.1 and WP_084629267.1 and WP_084629385.1 | -
D-xylose transport via ABC system (periplasm) | ATP [cytosol] + H2O [cytosol] + D-Xylose [periplasm] → ADP [cytosol] + H+ [cytosol] + Phosphate [cytosol] + D-Xylose [cytosol] | several | - | (WP_022927023.1 and WP_022928171.1 and WP_028721337.1) or (WP_022927023.1 and WP_022928171.1 and WP_084629800.1) | -
D-arabinose transport via proton symport (periplasm) | H+ [periplasm] + D Arabinose [periplasm] → H+ [cytosol] + D Arabinose [cytosol] | several | - | - | -
D-arabinose transport via proton antiport (periplasm) | H+ [periplasm] + D Arabinose [cytosol] → H+ [cytosol] + D Arabinose [periplasm] | several | - | WP_022927047.1 or WP_028721632.1 | -
Glutathione export via ABC system (cytoplasm to periplasm) | ATP [cytosol] + Reduced glutathione [cytosol] + H2O [cytosol] → ADP [cytosol] + H+ [cytosol] + Phosphate [cytosol] + Reduced glutathione [periplasm] | several | - | WP_022927061.1 | -
Reduced glutathione via ABC system (periplasm) | ATP [cytosol] + H2O [cytosol] + Reduced glutathione [periplasm] → ADP [cytosol] + Reduced glutathione [cytosol] + H+ [cytosol] + Phosphate [cytosol] | several | - | (WP_022930210.1 and WP_022930301.1 and WP_022930384.1 and WP_033208286.1) or (WP_022930210.1 and WP_022930301.1 and WP_022930384.1 and WP_084630216.1) | -
Lactose transport via proton aniport (periplasm) | Lactose [cytosol] + H+ [periplasm] → H+ [cytosol] + Lactose [periplasm] | several | - | WP_022927047.1 | -
Lactose transport via proton symport (periplasm) | H+ [periplasm] + Lactose [periplasm] ⇌ H+ [cytosol] + Lactose [cytosol] | several | - | - | -
L-lysine transport via ABC system (periplasm) | ATP [cytosol] + H2O [cytosol] + L-Lysine [periplasm] → ADP [cytosol] + H+ [cytosol] + L-Lysine [cytosol] + Phosphate [cytosol] | several | 3.6.3.21 | WP_022928634.1 and WP_028721586.1 | -
L-lysine transport out via proton antiport (cytoplasm to periplasm) | L-Lysine [cytosol] + H+ [periplasm] → H+ [cytosol] + L-Lysine [periplasm] | several | - | WP_022929386.1 | -
Melibiose transport in via symport (periplasm) | H+ [periplasm] + Melibiose [periplasm] → H+ [cytosol] + Melibiose [cytosol] | several | - | WP_084630073.1 | -
Melibiose transport in via antiport (periplasm) | Melibiose [cytosol] + H+ [periplasm] → H+ [cytosol] + Melibiose [periplasm] | several | - | WP_022927047.1 | -
Spermidine transport via ABC system (periplasm) | ATP [cytosol] + H2O [cytosol] + Spermidine [periplasm] → ADP [cytosol] + H+ [cytosol] + Phosphate [cytosol] + Spermidine [cytosol] | several | 3.6.3.31 | WP_022927324.1 and WP_022927325.1 and WP_022927326.1 and WP_022927327.1 | -
Spermidine transport out via proton antiport (periplasm) | Spermidine [cytosol] + H+ [periplasm] → H+ [cytosol] + Spermidine [periplasm] | several | - | WP_022927922.1 | -
L-threonine transport via ABC system (periplasm) | ATP [cytosol] + H2O [cytosol] + L-Threonine [periplasm] → ADP [cytosol] + H+ [cytosol] + Phosphate [cytosol] + L-Threonine [cytosol] | several | - | WP_022927111.1 and WP_022927112.1 and WP_022928452.1 and WP_084629267.1 and WP_084629385.1 | -
L-threonine efflux transport via proton antiport (periplasm) | L-Threonine [cytosol] + H+ [periplasm] → H+ [cytosol] + L-Threonine [periplasm] | several | - | WP_022928150.1 | -

Subsystem: Transport, Inner Membrane